One subsystem of EMBL GEMs Oenococcus kitaharae DSM 17330, a genome-scale metabolic model of Oenococcus kitaharae DSM 17330: 18 reactions and 20 genes.
The model file names no subsystems; reactions are grouped by the subsystem or pathway that their identifiers have in BiGG, VMH, KEGG or MetaCyc, so a group may be only a fragment of its pathway.

reaction | equation | compartment | EC | gene rule | PMID
Alcohol dehydrogenase (ethanol, NADP) | Ethanol + NADP+ <=> Acetaldehyde + H+ + NADPH | cytosol | 1.1.1.1, 1.1.1.184, 1.1.1.2 | OKIT_RS06275 or OKIT_RS07865 | -
Enolase | D-Glycerate 2-phosphate <=> H2O + Phosphoenolpyruvate | cytosol | 4.2.1.11 | eno | -
Pyruvate kinase | ADP + H+ + Phosphoenolpyruvate => ATP + Pyruvate | cytosol | 2.7.1.40 | pyk | -
L-lactate dehydrogenase | L-Lactate + NAD+ <=> H+ + NADH + Pyruvate | cytosol | 1.1.1.27 | WP_007744371.1 or OKIT_RS05625 | -
Pyruvate dehydrogenase | CoA + NAD+ + Pyruvate => Acetyl-CoA + CO2 + NADH | cytosol | 2.3.1.12 | (OKIT_RS03925 and OKIT_RS03930 and lpdA) or (OKIT_RS03920 and OKIT_RS03925 and OKIT_RS03930 and lpdA) | -
Glucose 6 phosphate isomerase | Beta D glucose 6 phosphate <=> D-Fructose 6-phosphate | cytosol | 5.3.1.9 | - | -
Fructose 6-phosphate aldolase | D-Fructose 6-phosphate <=> Dihydroxyacetone + Glyceraldehyde 3-phosphate | cytosol | 4.1.2 | - | -
Glyceraldehyde-3-phosphate dehydrogenase | Glyceraldehyde 3-phosphate + NAD+ + Phosphate <=> 3-Phospho-D-glyceroyl phosphate + H+ + NADH | cytosol | 1.2.1.59 | gap | -
Phosphoglycerate kinase | 3-Phospho-D-glycerate + ATP <=> 3-Phospho-D-glyceroyl phosphate + ADP | cytosol | 2.7.2.3 | OKIT_RS05260 | -
Triose-phosphate isomerase | Dihydroxyacetone phosphate <=> Glyceraldehyde 3-phosphate | cytosol | 5.3.1.1 | tpiA or OKIT_RS05260 | -
Glucose-6-phosphate isomerase | D-Glucose 6-phosphate <=> D-Fructose 6-phosphate | cytosol | 5.3.1.9 | OKIT_RS05250 | -
Glycine-cleavage complex | NAD+ + Dihydrolipolprotein => H+ + NADH + Lipoylprotein | cytosol | 1.8.1.4 | lpdA | -
Phosphoglycerate mutase | D-Glycerate 2-phosphate <=> 3-Phospho-D-glycerate | cytosol | 5.4.2.12 | gpmA or OKIT_RS03220 or OKIT_RS06625 | -
Glucose-6-phosphate phosphatase | D-Glucose 6-phosphate + H2O => D-Glucose + Phosphate | cytosol | 3.1.3.9 | OKIT_RS07785 | -
Hexokinase (D-glucose:ATP) | ATP + D-Glucose => ADP + D-Glucose 6-phosphate + H+ | cytosol | 2.7.1.2 | OKIT_RS07500 | -
Glycogen phosphorylase | Glycogen + Phosphate => D-Glucose 1-phosphate | cytosol | - | - | -
Glucose-1-phosphate adenylyltransferase | ATP + D-Glucose 1-phosphate + H+ => ADPglucose + Diphosphate | cytosol | 2.7.7.27 | galU | -
Glycogen synthase (ADPGlc) | ADPglucose => ADP + Glycogen + H+ | cytosol | 2.4.1.21 | - | -

Genes: OKIT_RS06275, OKIT_RS07865, eno, OKIT_RS07785, gap, lpdA, galU, OKIT_RS07500, WP_007744371.1, OKIT_RS05625, OKIT_RS03925, OKIT_RS03930, OKIT_RS03920, OKIT_RS05250, OKIT_RS05260, gpmA, OKIT_RS03220, OKIT_RS06625, pyk, tpiA

Subsystem: Glycolysis / Gluconeogenesis